4 hydroxyphenylacetate catabolism in Lewinella cohaerens DSM 23179
Subsystem of EMBL GEMs Lewinella cohaerens DSM 23179, a genome-scale metabolic model of Lewinella cohaerens DSM 23179. It holds 4 reactions and 4 genes.
The model file names no subsystems; reactions are grouped by the subsystem or pathway that their identifiers have in BiGG, VMH, KEGG or MetaCyc, so a group may be only a fragment of its pathway.

1. 3 4 dihydroxyphenylacetate 2 3 dioxygenase (DHPDO), EC 1.13.11.15
   O2 + 3-4-Dihydroxyphenylacetate -> H+ + 2-Hydroxy-5-carboxymethylmuconate-Semialdehyde  (cytosol)
   Genes: WP_020534850.1

2. 4 carboxy 2 hydroxymuconate 6 semialdehyde dehydrogenase (CMCMSAD), EC 1.2.1.60
   H2O + NAD+ + 2-Hydroxy-5-carboxymethylmuconate-Semialdehyde -> 2 H+ + NADH + 5-Carboxymethyl-2-hydroxymuconate  (cytosol)
   Genes: WP_020538929.1

3. 5 carboxymethyl 2 hydroxymuconate delta isomerase (CMHMI), EC 5.3.3.10
   5-Carboxymethyl-2-hydroxymuconate -> 5-Carboxy-2-oxohept-3-enedioate  (cytosol)
   Genes: WP_083937402.1

4. 5 carboxy 2 oxohept 3 enedioate decarboxylation (OPTCCL)
   H+ + 5-Carboxy-2-oxohept-3-enedioate -> CO2 + 2-Hydroxyhepta-2-4-dienedioate  (cytosol)
   Genes: WP_020537814.1

Genes: WP_020538929.1, WP_083937402.1, WP_020534850.1, WP_020537814.1